Organism: Petunia axillaris
Source: MapMan bin assignment (PLAZA 5.0)

Complex (PIC) module (52):
Peaxi162Scf00246g01218, Peaxi162Scf00039g01224, Peaxi162Scf00069g01214, Peaxi162Scf00304g00128, Peaxi162Scf01012g00233, Peaxi162Scf00074g00436, Peaxi162Scf00563g00315, Peaxi162Scf00646g00319, Peaxi162Scf00523g00013, Peaxi162Scf00588g01011, Peaxi162Scf00119g00131, Peaxi162Scf00048g00153, Peaxi162Scf00678g00014, Peaxi162Scf00774g00012, Peaxi162Scf00038g02253, Peaxi162Scf00660g00083, Peaxi162Scf00495g00212, Peaxi162Scf00445g00046, Peaxi162Scf00395g00123, Peaxi162Scf00352g00074, Peaxi162Scf00803g00032, Peaxi162Scf00587g00036, Peaxi162Scf00521g00816, Peaxi162Scf00585g01018, Peaxi162Scf01124g00013,
Peaxi162Scf00474g00521, Peaxi162Scf00516g00042, Peaxi162Scf00611g00411, Peaxi162Scf00225g00424, Peaxi162Scf00104g00187, Peaxi162Scf01086g00141, Peaxi162Scf00071g00269, Peaxi162Scf00978g00317, Peaxi162Scf00166g00342, Peaxi162Scf01194g00134, Peaxi162Scf00000g08420, Peaxi162Scf00991g00014, Peaxi162Scf00003g00312, Peaxi162Scf00964g00001, Peaxi162Scf00284g00529, Peaxi162Scf00126g00117, Peaxi162Scf00957g00227, Peaxi162Scf00126g00123, Peaxi162Scf00378g00062, Peaxi162Scf00602g00420, Peaxi162Scf00246g01115, Peaxi162Scf00299g00531, Peaxi162Scf00207g01049, Peaxi162Scf00043g00181, Peaxi162Scf01732g00023,
Peaxi162Scf00156g00215, Peaxi162Scf01056g00251

MRNA loading (22):
Peaxi162Scf00016g02127, Peaxi162Scf00033g00293, Peaxi162Scf00062g00128, Peaxi162Scf00064g01630, Peaxi162Scf00074g00114, Peaxi162Scf00074g01126, Peaxi162Scf00121g10119, Peaxi162Scf00128g00454, Peaxi162Scf00146g00319, Peaxi162Scf00249g00716, Peaxi162Scf00297g00038, Peaxi162Scf00360g00097, Peaxi162Scf00401g00035, Peaxi162Scf00401g00320, Peaxi162Scf00463g00121, Peaxi162Scf00494g00089, Peaxi162Scf00504g00017, Peaxi162Scf00715g00012, Peaxi162Scf00793g00038, Peaxi162Scf00899g00039, Peaxi162Scf01073g00115, Peaxi162Scf01195g00121

EIF2A-eIF5B initiator tRNA carrier complex (4):
Peaxi162Scf01517g00142 Peaxi162Scf00253g00825 Peaxi162Scf00156g00214 Peaxi162Scf00075g01544

MapMan bin: Protein biosynthesis > translation initiation
Identifier: 17.4
Parent bin: Protein biosynthesis
Child terms with annotated genes: Protein biosynthesis > translation initiation > Pre-Initiation Complex (PIC) module (52); Protein biosynthesis > translation initiation > mRNA loading (22); Protein biosynthesis > translation initiation > eIF2A-eIF5B initiator tRNA carrier complex (4)
